A KEGG organism pathway
Organism: Candidatus Electrothrix sp. GW3-4 (Prokaryotes > Bacteria > Thermodesulfobacteriota > Electrothrix)
The steps and any description are KEGG's general ones. This genome's genes are matched to them by orthology.
Only part of this genome's gene assignments is listed here.

## Reaction sequence 1 (genes listed for only part of it)
Step 1: Chorismate => 3-[(1-Carboxyvinyl)oxy]benzoate. Chorismate <=> 3-[(1-Carboxyvinyl)oxy]benzoate + H2O (R10666, EC 4.2.1.151). Catalysed by chorismate dehydratase: WGN25_11790.
Step 2: 3-[(1-Carboxyvinyl)oxy]benzoate => 6-Amino-6-deoxyfutalosine. S-Adenosyl-L-methionine + 3-[(1-Carboxyvinyl)oxy]benzoate + H2O <=> 6-Amino-6-deoxyfutalosine + L-Methionine + HCO3- (R10667, EC 2.5.1.120). Catalysed by aminodeoxyfutalosine synthase: mqnE (WGN25_05555).
Step 3: 6-Amino-6-deoxyfutalosine => Futalosine. Reaction R10695.
Step 4: Futalosine => Dehypoxanthine futalosine. Futalosine + H2O <=> Dehypoxanthine futalosine + Hypoxanthine (R08587, EC 3.2.2.26). Catalysed by futalosine hydrolase: mqnB (WGN25_17990).
Step 5: Dehypoxanthine futalosine => Cyclic dehypoxanthine futalosine. Dehypoxanthine futalosine + S-Adenosyl-L-methionine <=> Cyclic dehypoxanthine futalosine + 5'-Deoxyadenosine + L-Methionine (R08588, EC 1.21.98.1). Catalysed by cyclic dehypoxanthinyl futalosine synthase: mqnC (WGN25_11775).
Step 6: Cyclic dehypoxanthine futalosine => 1,4-Dihydroxy-6-naphthoate. Cyclic dehypoxanthine futalosine <=> 1,4-Dihydroxy-6-naphthoate + Glycerone (R08589, EC 4.1.99.29). Catalysed by 5,8-dihydroxy-2-naphthoate synthase: WGN25_17775.

## Further reactions
Phylloquinone => Phylloquinol. Phylloquinone + NADH + H+ <=> Phylloquinol + NAD+ (R03816, EC 1.6.5.2). Catalysed by NAD(P)H dehydrogenase (quinone): wrbA (WGN25_12980).
Menaquinone => Menaquinol. Menaquinone + H+ + NADH <=> Menaquinol + NAD+ (R02964, EC 1.6.5.2). Catalysed by NAD(P)H dehydrogenase (quinone): wrbA.

The pathway described above: Ubiquinone and other terpenoid-quinone biosynthesis - Candidatus Electrothrix sp. GW3-4
KEGG pathway elgw00130
Class: Metabolism > Metabolism of cofactors and vitamins
